2763671.3 (emmamglass/ProbioticsAndWomensHealth): Benzoate degradation
Organism: Jingyaoa shaoxingensis
5 reactions and 6 genes.
The model file names no subsystems; reactions are grouped by the subsystem or pathway that their identifiers have in BiGG, VMH, KEGG or MetaCyc, so a group may be only a fragment of its pathway.
Identifiers like pfo:Pfl01_2325 are KEGG genes, often of other species, which seem to stand in for this genome's matching genes.

1. 2,5-Dihydro-5-oxofuran-2-acetate lyase (decyclizing), EC 5.5.1.1
   cis,cis-Muconate + H+ <-> (+)-Muconolactone  (cytosol)
   Genes: pfo:Pfl01_2325

2. 4-Hydroxy-4-Methyl-2-Oxoglutarate Pyruvate-Lyase (Pyruvate-Forming), EC 4.1.3.17
   Parapyruvate <-> 2 Pyruvate  (cytosol)
   Genes: hlr:HALLA_04640 or roo:G5S37_08385

3. 4-Carboxy-4-Hydroxy-2-Oxoadipate Oxaloacetate-Lyase (Pyruvate-Forming), EC 4.1.3.17
   4-Carboxy-4-hydroxy-2-oxoadipate <-> Pyruvate + Oxaloacetate  (cytosol)
   Genes: hlr:HALLA_04640 or roo:G5S37_08385

4. 4-Carboxymuconolactone carboxy-lyase, EC 4.1.1.44
   4-Carboxymuconolactone + H+ -> CO2 + 3-oxoadipate-enol-lactone  (cytosol)
   Genes: vbc:C5Q97_18630 or rsc:RCFBP_11121

5. 4-Carboxymethylbut-3-en-4-olide enol-lactonohydrolase, EC 3.1.1.24
   3-oxoadipate-enol-lactone + H2O <-> 3-Oxoadipate + H+  (cytosol)
   Genes: bcl:ABC1120